DNA damage response
Mus musculus pathway, WikiPathways WP707
This pathway was inferred from Homo sapiens pathway WP707.gpml (WP707_r141134) with a 98.0% conversion rate.
Classified as: p53 signaling pathway; DNA damage response pathway; stress response pathway

This is the first pathway out of two pathways which deals with DNA damage response. It has two central gene products (ATM and ATR) which are connected to the sources of DNA damage (in blue). The two central genes can be divides furthermore into their most important genes. In the ATM pathway are the most important genes TP53 and CHEK2 and on the other hand in the ATR pathway is this CHEK1. 
If it is not mentioned different, the processes take place in the cell cytoplasm.
The goal of this first pathway is to give an overview of the most important gene products, processes and changes in the cell condition through the DNA damage response pathway and at the same time to keep it clearly arranged.

Proteins on this pathway have targeted assays available via the CPTAC Assay Portal.

Interactions:
- Specialized: Somatic hypermutaion V(D)J recombination Class switching -> Double-strand breaks (PMID 15668327)
- Double-strand breaks -> Bulky DNA lesion
- Double-strand breaks -> Chromatin alteration
- Double-strand breaks -> Atr
- Bulky DNA lesion -> Blocked replication (PMID 15343279)
- Bulky DNA lesion -> Blocked transcription (PMID 15343279)
- Blocked replication -> Atr (PMID 15343279)
- Atr -> H2ax
- Atr -> Brca1
- Atr -> Chek1
- H2ax -> DNA repair (dashed line)
- Brca1 -> DNA repair (dashed line)
- Chek1 -| Tlk1:Tlk2 complex
- Chek1 -> Abl1 (PMID 18004398, 17568790, 16805667, 17943134, 15688066, 17128209, 17380161, 17768402)
- Chek1 -| Cdc25a (PMID 17568790, 16921403, 15339658, 17060944, 15545627)
- Chek1 -| Cdc25c
- Tlk1:Tlk2 complex -> Chromatin remodeling (dashed line)
- Abl1 -> Rad52 (PMID 18004398, 17568790, 16805667, 17943134, 15688066, 17128209, 17380161, 17768402)
- Abl1 -> Rad51 (PMID 18004398, 17568790, 16805667, 17943134, 15688066, 17128209, 17380161, 17768402)
- Rad52 -> DNA repair (PMID 18004398, 17568790, 16805667, 17943134, 15688066, 17128209, 17380161, 17768402)
- Rad51 -> DNA repair (PMID 18004398, 17568790, 16805667, 17943134, 15688066, 17128209, 17380161, 17768402)
- Cdc25a -> Cdk6:Ccnd3:Ccnd1:Cdk5:Cdk4:Ccnd2 complex
- Cdk6:Ccnd3:Ccnd1:Cdk5:Cdk4:Ccnd2 complex -| Cdk2:Ccne1:Ccne2 complex
- Cdc25c -> G2/M checkpoint (dashed line)
- Blocked transcription -> Atr (PMID 15343279)
- Chromatin alteration -> Atm
- Atm <-> Mre11a:Rad50:Nbn complex
- Atm -> H2ax
- Atm -> Brca1
- Atm -> Chek2 (PMID 14993903)
- Atm -> Trp53 (PMID 14993903)
- Atm -> Fancd2
- Atm -> Creb1
- Atm -> Smc1a
- Chek2 -> Pml
- Chek2 -> Cdc25a (inhibited by Myc; PMID 19111245)
- Chek2 -| Cdc25c
- Chek2 -> E2f1
- E2f1 -> [G1/S transition] (PMID 19111245)
- [G1/S transition] -> Cell-cycle progression (dashed line; PMID 19111245)
- Trp53 -> TP53AIP1:Pmaip1:Bbc3:Bax complex
- Trp53 -> Fas:Pidd1:Tnfrsf22 complex
- Trp53 -> Ddb2:Sesn1:Rrm2b:Gadd45g:Gadd45b:Gadd45a complex
- Trp53 -| Akt1
- Trp53 -> Sfn
- Trp53 -> [DNA damage ATM dependent] (dashed line)
- Trp53 -> Cdkn1a
- Trp53 -| Ccnb1:Ccnb3:Ccnb2 complex
- Trp53 -> Gadd45a:Gadd45b:Gadd45g complex
- Trp53 -| Cdk1
- TP53AIP1:Pmaip1:Bbc3:Bax complex -> Cycs (PMID 15719025)
- Cycs -> Casp9 (PMID 15719025, 14634621)
- Casp9 -> Casp3 (PMID 15719025, 14634621)
- Casp3 -> [Apoptosis] (dashed line; PMID 15719025, 14634621)
- Fas:Pidd1:Tnfrsf22 complex -> Casp8 (PMID 15719025)
- Casp8 -> Bid (PMID 15719025, 14634621)
- Casp8 -> Casp3 (PMID 15719025)
- Bid -> Cycs (PMID 14634621)
- Ddb2:Sesn1:Rrm2b:Gadd45g:Gadd45b:Gadd45a complex -> [DNA repair and damage prevention] (dashed line)
- Sfn -| G2/M transition (PMID 19111245)
- G2/M transition -> Cell-cycle progression (dashed line; PMID 19111245)
- Cdkn1a -| Cdk1
- Cdkn1a -| Cdk2:Ccne1:Ccne2 complex
- Cdk1 -| G2/M checkpoint (dashed line)
- Ccnb1:Ccnb3:Ccnb2 complex -> Cdk1
- Gadd45a:Gadd45b:Gadd45g complex -| Cdk1
- Fancd2 -| [Cell cycle] (dashed line)
- Creb1 -> [Cell survival] (dashed line)
- Smc1a -| [Cell cycle] (dashed line)
- Endogenous: Collapsed replication forks Single stranded DNA replication breaks Free radicals (ROS) -> Double-strand breaks (PMID 15668327)
- Exogenous: Cigarette smoke Caffeine Radiation (UV) Clastogenes Genotoxic drugs (Hypoxia) -> DNA adduct
- Exogenous: Cigarette smoke Caffeine Radiation (UV) Clastogenes Genotoxic drugs (Hypoxia) -> Double-strand breaks (PMID 15668327)
- DNA adduct -> Double-strand breaks
- Apaf1 -> Casp9 (PMID 15719025, 14634621)
- Replication stress -> Atr (promoted by Rpa2, Atrip (Gm53191))
- Alkylating agents -> Atm
- Alkylating agents -> Atr
- 7-hydroxystaurosporine -| Chek1
- Caffeine -| Atm (PMID 18004398, 17568790, 16805667, 17943134, 15688066, 17128209, 17380161, 17768402)
- Caffeine -| Atr (PMID 18004398, 17568790, 16805667, 17943134, 15688066, 17128209, 17380161, 17768402)
- Mdm2 -| Trp53 (PMID 14730303)
- ROS -> Trp53
- 9-1-1 complex (Hus1b:Rad1:Rad9a complex) -> Chek1
- ROS -| Estradiol (PMID 19111245)
- Estradiol -> Cdkn1b
- Estradiol -> Myc (PMID 19111245)
- Estradiol -> Cdk6:Ccnd3:Ccnd1:Cdk5:Cdk4:Ccnd2 complex (PMID 19111245)
- Cdkn1b -> Sfn (PMID 19111245)
- Prkdc -| Chek2
- Rad17:Rfc1 complex -> Chek1
- Rb1:E2f1 complex -> E2f1 (promoted by Cdk2:Ccne1:Ccne2 complex; PMID 19111245)
- Rb1:E2f1 complex -> [Senescence] (dashed line)
- Rb1:E2f1 complex -> Rb1 (PMID 19111245)

Genes and proteins (68): Rb1, Akt1, Cdc25c, Casp8, Hus1b, Ccnb1, Mre11a, Chek1, Atr, Cdkn1a, Rad52, Myc, Casp3, Mdm2, Cdk6, Ddb2, Pml, Ccnd3, Bid, H2ax, Rad1, Fancd2, Gadd45a, Fas, Pidd1, Ccnd1, Rad9a, Cycs, Cdk1, Gadd45b, Cdk5, Pmaip1, Ccnb3, Sesn1, Rad51, Rrm2b, Cdkn1b, Cdk2, Gadd45g, Sfn, Gm53191, Bbc3, Rpa2, Rad50, Trp53, Tlk1, Cdk4, Ccne1, Tnfrsf22, Bax, Rad17, Brca1, Chek2, Smc1a, Creb1, Abl1, E2f1, Prkdc, Apaf1, Casp9, Ccnb2, Tlk2, Cdc25a, Nbn, Ccne2, Ccnd2, Atm, Rfc1

Metabolites: Caffeine, 7-hydroxystaurosporine, Estradiol, Alkylating agents

Linked pathways: Cell survival; DNA repair and damage prevention; DNA damage ATM dependent; G1/S transition; Cell cycle; Senescence; Apoptosis
Diagram labels: Legend; Change in cell condition; Mitochondrion; DNA damage source
Literature for components:
- Akt1: PMID 28339062
References:
- Vousden KH et al. (2007) p53 in health and disease. Nat Rev Mol Cell Biol. PMID 17380161
- Wang W (2007) Emergence of a DNA-damage response network consisting of Fanconi anaemia and BRCA proteins. Nat Rev Genet. PMID 17768402
- Pagano M et al. (2004) Wagging the dogma; tissue-specific cell cycle control in the mouse embryo. Cell. PMID 15339658
- Ljungman M et al. (2004) Transcription - guarding the genome by sensing DNA damage. Nat Rev Cancer. PMID 15343279
- Sengupta S et al. (2005) p53: traffic cop at the crossroads of DNA repair and recombination. Nat Rev Mol Cell Biol. PMID 15688066
- Antoni L et al. (2007) CHK2 kinase: cancer susceptibility and cancer therapy - two sides of the same coin? Nat Rev Cancer. PMID 18004398
- Cory S et al. (2003) The Bcl-2 family: roles in cell survival and oncogenesis. Oncogene. PMID 14634621
- Reshmi SC et al. (2005) Chromosomal instability in oral cancer cells. J Dent Res. PMID 15668327
- Löbrich M et al. (2007) The impact of a negligent G2/M checkpoint on genomic instability and cancer induction. Nat Rev Cancer. PMID 17943134
- Boutros R et al. (2007) CDC25 phosphatases in cancer cells: key players? Good targets? Nat Rev Cancer. PMID 17568790
- Zhou BB et al. (2004) Targeting the checkpoint kinases: chemosensitization versus chemoprotection. Nat Rev Cancer. PMID 14993903
- Strasser A (2005) The role of BH3-only proteins in the immune system. Nat Rev Immunol. PMID 15719025
- Gil J et al. (2006) Regulation of the INK4b-ARF-INK4a tumour suppressor locus: all for one or one for all. Nat Rev Mol Cell Biol. PMID 16921403
- Lahav G et al. (2004) Dynamics of the p53-Mdm2 feedback loop in individual cells. Nat Genet. PMID 14730303
- Sparmann A et al. (2006) Polycomb silencers control cell fate, development and cancer. Nat Rev Cancer. PMID 17060944
- Harrison JC et al. (2006) Surviving the breakup: the DNA damage checkpoint. Annu Rev Genet. PMID 16805667
- Gong H et al. (2017) p53/microRNA-374b/AKT1 regulates colorectal cancer cell apoptosis in response to DNA damage DOI: 10.3892/ijo.2017.3922. PMID 28339062
- Chargari C et al. (2009) Concurrent hormone and radiation therapy in patients with breast cancer: what is the rationale? Lancet Oncol. PMID 19111245
- Sherr CJ et al. (2004) Living with or without cyclins and cyclin-dependent kinases. Genes Dev. PMID 15545627
- Toledo F et al. (2006) Regulating the p53 pathway: in vitro hypotheses, in vivo veritas. Nat Rev Cancer. PMID 17128209